Phosphatidylglycerol biosynthesis in Lonepinella koalarum

Class: Phospholipid metabolism. Proteins placed by automatic annotation (unreviewed entries).

Sub-pathway: phosphatidylglycerol from CDP-diacylglycerol
Step 2 of 2: phosphatidylglycerophosphatase (EC 3.1.3.27). Genes: EV692_0699 (A0A4R1L0C8)
  a 1,2-diacyl-sn-glycero-3-phospho-(1'-sn-glycero-3'-phosphate) + H2O = a 1,2-diacyl-sn-glycero-3-phospho-(1'-sn-glycerol) + phosphate [RHEA:33751]
